Regulon: Tp57577_TGAC_v2_gene12984 targets
Species: Trifolium pratense
Database: PlantRegMap
Method: promoter scan with the factor's binding motif, no further support

Genes with the motif in their promoter (535):
Tp57577_TGAC_v2_gene13106, Tp57577_TGAC_v2_gene21047, Tp57577_TGAC_v2_gene14115, Tp57577_TGAC_v2_gene10325, Tp57577_TGAC_v2_gene6641, Tp57577_TGAC_v2_gene32436, Tp57577_TGAC_v2_gene24224, Tp57577_TGAC_v2_gene11999, Tp57577_TGAC_v2_gene9774, Tp57577_TGAC_v2_gene19593, Tp57577_TGAC_v2_gene34107, Tp57577_TGAC_v2_gene33211, Tp57577_TGAC_v2_gene33553, Tp57577_TGAC_v2_gene26694, Tp57577_TGAC_v2_gene7746, Tp57577_TGAC_v2_gene8251, Tp57577_TGAC_v2_gene411, Tp57577_TGAC_v2_gene17014, Tp57577_TGAC_v2_gene32853, Tp57577_TGAC_v2_gene8637, Tp57577_TGAC_v2_gene33780, Tp57577_TGAC_v2_gene19960, Tp57577_TGAC_v2_gene38417, Tp57577_TGAC_v2_gene32084, Tp57577_TGAC_v2_gene38023,
Tp57577_TGAC_v2_gene22467, Tp57577_TGAC_v2_gene23905, Tp57577_TGAC_v2_gene32654, Tp57577_TGAC_v2_gene5705, Tp57577_TGAC_v2_gene7342, Tp57577_TGAC_v2_gene38339, Tp57577_TGAC_v2_gene20809, Tp57577_TGAC_v2_gene21838, Tp57577_TGAC_v2_gene25509, Tp57577_TGAC_v2_gene19397, Tp57577_TGAC_v2_gene18098, Tp57577_TGAC_v2_gene35692, Tp57577_TGAC_v2_gene16877, Tp57577_TGAC_v2_gene5490, Tp57577_TGAC_v2_gene37440, Tp57577_TGAC_v2_gene12870, Tp57577_TGAC_v2_gene13607, Tp57577_TGAC_v2_gene10276, Tp57577_TGAC_v2_gene2955, Tp57577_TGAC_v2_gene4865, Tp57577_TGAC_v2_gene36361, Tp57577_TGAC_v2_gene19775, Tp57577_TGAC_v2_gene36500, Tp57577_TGAC_v2_gene4751, Tp57577_TGAC_v2_gene8659,
Tp57577_TGAC_v2_gene19622, Tp57577_TGAC_v2_gene39246, Tp57577_TGAC_v2_gene22932, Tp57577_TGAC_v2_gene33927, Tp57577_TGAC_v2_gene33774, Tp57577_TGAC_v2_gene34701, Tp57577_TGAC_v2_gene37736, Tp57577_TGAC_v2_gene9335, Tp57577_TGAC_v2_gene9329, Tp57577_TGAC_v2_gene10499, Tp57577_TGAC_v2_gene28212, Tp57577_TGAC_v2_gene11788, Tp57577_TGAC_v2_gene2975, Tp57577_TGAC_v2_gene9397, Tp57577_TGAC_v2_gene17725, Tp57577_TGAC_v2_gene39932, Tp57577_TGAC_v2_gene22775, Tp57577_TGAC_v2_gene422, Tp57577_TGAC_v2_gene6271, Tp57577_TGAC_v2_gene37413, Tp57577_TGAC_v2_gene19085, Tp57577_TGAC_v2_gene34008, Tp57577_TGAC_v2_gene33876, Tp57577_TGAC_v2_gene6262, Tp57577_TGAC_v2_gene9078,
Tp57577_TGAC_v2_gene1769, Tp57577_TGAC_v2_gene18641, Tp57577_TGAC_v2_gene38316, Tp57577_TGAC_v2_gene34646, Tp57577_TGAC_v2_gene5068, Tp57577_TGAC_v2_gene31123, Tp57577_TGAC_v2_gene30534, Tp57577_TGAC_v2_gene11130, Tp57577_TGAC_v2_gene28665, Tp57577_TGAC_v2_gene9794, Tp57577_TGAC_v2_gene15993, Tp57577_TGAC_v2_gene34880, Tp57577_TGAC_v2_gene22940, Tp57577_TGAC_v2_gene4879, Tp57577_TGAC_v2_gene1001, Tp57577_TGAC_v2_gene10830, Tp57577_TGAC_v2_gene16194, Tp57577_TGAC_v2_gene24933, Tp57577_TGAC_v2_gene7857, Tp57577_TGAC_v2_gene14540, Tp57577_TGAC_v2_gene11266, Tp57577_TGAC_v2_gene1035, Tp57577_TGAC_v2_gene33491, Tp57577_TGAC_v2_gene30635, Tp57577_TGAC_v2_gene37613,
Tp57577_TGAC_v2_gene36585, Tp57577_TGAC_v2_gene16233, Tp57577_TGAC_v2_gene21329, Tp57577_TGAC_v2_gene37466, Tp57577_TGAC_v2_gene28582, Tp57577_TGAC_v2_gene720, Tp57577_TGAC_v2_gene27813, Tp57577_TGAC_v2_gene28273, Tp57577_TGAC_v2_gene36950, Tp57577_TGAC_v2_gene24649, Tp57577_TGAC_v2_gene11196, Tp57577_TGAC_v2_gene32572, Tp57577_TGAC_v2_gene5188, Tp57577_TGAC_v2_gene6092, Tp57577_TGAC_v2_gene8122, Tp57577_TGAC_v2_gene11686, Tp57577_TGAC_v2_gene37491, Tp57577_TGAC_v2_gene11420, Tp57577_TGAC_v2_gene31236, Tp57577_TGAC_v2_gene36832, Tp57577_TGAC_v2_gene1255, Tp57577_TGAC_v2_gene32522, Tp57577_TGAC_v2_gene1244, Tp57577_TGAC_v2_gene7871, Tp57577_TGAC_v2_gene11640,
Tp57577_TGAC_v2_gene22711, Tp57577_TGAC_v2_gene9407, Tp57577_TGAC_v2_gene27897, Tp57577_TGAC_v2_gene35520, Tp57577_TGAC_v2_gene12784, Tp57577_TGAC_v2_gene35359, Tp57577_TGAC_v2_gene31258, Tp57577_TGAC_v2_gene27376, Tp57577_TGAC_v2_gene12961, Tp57577_TGAC_v2_gene5789, Tp57577_TGAC_v2_gene32874, Tp57577_TGAC_v2_gene8515, Tp57577_TGAC_v2_gene7269, Tp57577_TGAC_v2_gene26494, Tp57577_TGAC_v2_gene28220, Tp57577_TGAC_v2_gene39186, Tp57577_TGAC_v2_gene4038, Tp57577_TGAC_v2_gene12843, Tp57577_TGAC_v2_gene18804, Tp57577_TGAC_v2_gene9857, Tp57577_TGAC_v2_gene3294, Tp57577_TGAC_v2_gene31218, Tp57577_TGAC_v2_gene33296, Tp57577_TGAC_v2_gene27042, Tp57577_TGAC_v2_gene10559,
Tp57577_TGAC_v2_gene13203, Tp57577_TGAC_v2_gene34326, Tp57577_TGAC_v2_gene38723, Tp57577_TGAC_v2_gene1142, Tp57577_TGAC_v2_gene39071, Tp57577_TGAC_v2_gene28086, Tp57577_TGAC_v2_gene9637, Tp57577_TGAC_v2_gene16984, Tp57577_TGAC_v2_gene35744, Tp57577_TGAC_v2_gene27298, Tp57577_TGAC_v2_gene6677, Tp57577_TGAC_v2_gene22927, Tp57577_TGAC_v2_gene15001, Tp57577_TGAC_v2_gene29044, Tp57577_TGAC_v2_gene4785, Tp57577_TGAC_v2_gene11421, Tp57577_TGAC_v2_gene3344, Tp57577_TGAC_v2_gene29088, Tp57577_TGAC_v2_gene23067, Tp57577_TGAC_v2_gene6660, Tp57577_TGAC_v2_gene25903, Tp57577_TGAC_v2_gene34666, Tp57577_TGAC_v2_gene31016, Tp57577_TGAC_v2_gene29898, Tp57577_TGAC_v2_gene11826,
Tp57577_TGAC_v2_gene8762, Tp57577_TGAC_v2_gene35020, Tp57577_TGAC_v2_gene8509, Tp57577_TGAC_v2_gene1989, Tp57577_TGAC_v2_gene339, Tp57577_TGAC_v2_gene18259, Tp57577_TGAC_v2_gene26025, Tp57577_TGAC_v2_gene10522, Tp57577_TGAC_v2_gene39267, Tp57577_TGAC_v2_gene14612, Tp57577_TGAC_v2_gene7789, Tp57577_TGAC_v2_gene4106, Tp57577_TGAC_v2_gene25258, Tp57577_TGAC_v2_gene12416, Tp57577_TGAC_v2_gene32611, Tp57577_TGAC_v2_gene27982, Tp57577_TGAC_v2_gene6245, Tp57577_TGAC_v2_gene12134, Tp57577_TGAC_v2_gene2981, Tp57577_TGAC_v2_gene11479, Tp57577_TGAC_v2_gene29370, Tp57577_TGAC_v2_gene35303, Tp57577_TGAC_v2_gene33007, Tp57577_TGAC_v2_gene31421, Tp57577_TGAC_v2_gene39083,
Tp57577_TGAC_v2_gene17369, Tp57577_TGAC_v2_gene40680, Tp57577_TGAC_v2_gene10024, Tp57577_TGAC_v2_gene16440, Tp57577_TGAC_v2_gene17807, Tp57577_TGAC_v2_gene17802, Tp57577_TGAC_v2_gene2857, Tp57577_TGAC_v2_gene9849, Tp57577_TGAC_v2_gene18154, Tp57577_TGAC_v2_gene17816, Tp57577_TGAC_v2_gene30544, Tp57577_TGAC_v2_gene35403, Tp57577_TGAC_v2_gene11753, Tp57577_TGAC_v2_gene13620, Tp57577_TGAC_v2_gene2574, Tp57577_TGAC_v2_gene20553, Tp57577_TGAC_v2_gene39516, Tp57577_TGAC_v2_gene2290, Tp57577_TGAC_v2_gene7683, Tp57577_TGAC_v2_gene29653, Tp57577_TGAC_v2_gene20667, Tp57577_TGAC_v2_gene6326, Tp57577_TGAC_v2_gene34486, Tp57577_TGAC_v2_gene16266, Tp57577_TGAC_v2_gene32086,
Tp57577_TGAC_v2_gene25617, Tp57577_TGAC_v2_gene4228, Tp57577_TGAC_v2_gene2881, Tp57577_TGAC_v2_gene29012, Tp57577_TGAC_v2_gene10039, Tp57577_TGAC_v2_gene13664, Tp57577_TGAC_v2_gene21276, Tp57577_TGAC_v2_gene744, Tp57577_TGAC_v2_gene432, Tp57577_TGAC_v2_gene21138, Tp57577_TGAC_v2_gene11291, Tp57577_TGAC_v2_gene14662, Tp57577_TGAC_v2_gene33969, Tp57577_TGAC_v2_gene32287, Tp57577_TGAC_v2_gene28458, Tp57577_TGAC_v2_gene36669, Tp57577_TGAC_v2_gene8003, Tp57577_TGAC_v2_gene20854, Tp57577_TGAC_v2_gene11271, Tp57577_TGAC_v2_gene25923, Tp57577_TGAC_v2_gene31563, Tp57577_TGAC_v2_gene32813, Tp57577_TGAC_v2_gene14079, Tp57577_TGAC_v2_gene15354, Tp57577_TGAC_v2_gene4545,
Tp57577_TGAC_v2_gene3659, Tp57577_TGAC_v2_gene9841, Tp57577_TGAC_v2_gene29449, Tp57577_TGAC_v2_gene7488, Tp57577_TGAC_v2_gene32071, Tp57577_TGAC_v2_gene40322, Tp57577_TGAC_v2_gene35910, Tp57577_TGAC_v2_gene9975, Tp57577_TGAC_v2_gene20512, Tp57577_TGAC_v2_gene21726, Tp57577_TGAC_v2_gene29021, Tp57577_TGAC_v2_gene9873, Tp57577_TGAC_v2_gene19833, Tp57577_TGAC_v2_gene6354, Tp57577_TGAC_v2_gene24364, Tp57577_TGAC_v2_gene18435, Tp57577_TGAC_v2_gene19720, Tp57577_TGAC_v2_gene33589, Tp57577_TGAC_v2_gene24160, Tp57577_TGAC_v2_gene33936, Tp57577_TGAC_v2_gene3426, Tp57577_TGAC_v2_gene10333, Tp57577_TGAC_v2_gene24250, Tp57577_TGAC_v2_gene22188, Tp57577_TGAC_v2_gene37666,
Tp57577_TGAC_v2_gene17879, Tp57577_TGAC_v2_gene33179, Tp57577_TGAC_v2_gene6002, Tp57577_TGAC_v2_gene25314, Tp57577_TGAC_v2_gene3612, Tp57577_TGAC_v2_gene33980, Tp57577_TGAC_v2_gene16303, Tp57577_TGAC_v2_gene3922, Tp57577_TGAC_v2_gene13114, Tp57577_TGAC_v2_gene34195, Tp57577_TGAC_v2_gene1322, Tp57577_TGAC_v2_gene27829, Tp57577_TGAC_v2_gene34302, Tp57577_TGAC_v2_gene7967, Tp57577_TGAC_v2_gene2100, Tp57577_TGAC_v2_gene34808, Tp57577_TGAC_v2_gene2268, Tp57577_TGAC_v2_gene34635, Tp57577_TGAC_v2_gene16265, Tp57577_TGAC_v2_gene31220, Tp57577_TGAC_v2_gene16745, Tp57577_TGAC_v2_gene26333, Tp57577_TGAC_v2_gene8164, Tp57577_TGAC_v2_gene14080, Tp57577_TGAC_v2_gene29796,
Tp57577_TGAC_v2_gene16636, Tp57577_TGAC_v2_gene4402, Tp57577_TGAC_v2_gene13233, Tp57577_TGAC_v2_gene7261, Tp57577_TGAC_v2_gene25667, Tp57577_TGAC_v2_gene139, Tp57577_TGAC_v2_gene30911, Tp57577_TGAC_v2_gene10479, Tp57577_TGAC_v2_gene32008, Tp57577_TGAC_v2_gene34137, Tp57577_TGAC_v2_gene30684, Tp57577_TGAC_v2_gene14905, Tp57577_TGAC_v2_gene25419, Tp57577_TGAC_v2_gene45, Tp57577_TGAC_v2_gene33129, Tp57577_TGAC_v2_gene14977, Tp57577_TGAC_v2_gene2501, Tp57577_TGAC_v2_gene15597, Tp57577_TGAC_v2_gene13304, Tp57577_TGAC_v2_gene34022, Tp57577_TGAC_v2_gene33362, Tp57577_TGAC_v2_gene5941, Tp57577_TGAC_v2_gene19608, Tp57577_TGAC_v2_gene33242, Tp57577_TGAC_v2_gene2190,
Tp57577_TGAC_v2_gene13612, Tp57577_TGAC_v2_gene17295, Tp57577_TGAC_v2_gene31106, Tp57577_TGAC_v2_gene12412, Tp57577_TGAC_v2_gene26091, Tp57577_TGAC_v2_gene23676, Tp57577_TGAC_v2_gene17055, Tp57577_TGAC_v2_gene20702, Tp57577_TGAC_v2_gene9106, Tp57577_TGAC_v2_gene8414, Tp57577_TGAC_v2_gene24322, Tp57577_TGAC_v2_gene9889, Tp57577_TGAC_v2_gene31064, Tp57577_TGAC_v2_gene31435, Tp57577_TGAC_v2_gene22378, Tp57577_TGAC_v2_gene32689, Tp57577_TGAC_v2_gene7204, Tp57577_TGAC_v2_gene38881, Tp57577_TGAC_v2_gene28687, Tp57577_TGAC_v2_gene31740, Tp57577_TGAC_v2_gene31047, Tp57577_TGAC_v2_gene11782, Tp57577_TGAC_v2_gene7622, Tp57577_TGAC_v2_gene34823, Tp57577_TGAC_v2_gene17308,
Tp57577_TGAC_v2_gene35018, Tp57577_TGAC_v2_gene29030, Tp57577_TGAC_v2_gene29325, Tp57577_TGAC_v2_gene12912, Tp57577_TGAC_v2_gene1182, Tp57577_TGAC_v2_gene1326, Tp57577_TGAC_v2_gene39411, Tp57577_TGAC_v2_gene27530, Tp57577_TGAC_v2_gene1920, Tp57577_TGAC_v2_gene9371, Tp57577_TGAC_v2_gene15217, Tp57577_TGAC_v2_gene8197, Tp57577_TGAC_v2_gene29065, Tp57577_TGAC_v2_gene24410, Tp57577_TGAC_v2_gene34580, Tp57577_TGAC_v2_gene31172, Tp57577_TGAC_v2_gene25436, Tp57577_TGAC_v2_gene18130, Tp57577_TGAC_v2_gene18034, Tp57577_TGAC_v2_gene6061, Tp57577_TGAC_v2_gene40184, Tp57577_TGAC_v2_gene23877, Tp57577_TGAC_v2_gene13802, Tp57577_TGAC_v2_gene40355, Tp57577_TGAC_v2_gene34434,
Tp57577_TGAC_v2_gene39206, Tp57577_TGAC_v2_gene59, Tp57577_TGAC_v2_gene17731, Tp57577_TGAC_v2_gene23075, Tp57577_TGAC_v2_gene18326, Tp57577_TGAC_v2_gene5675, Tp57577_TGAC_v2_gene40481, Tp57577_TGAC_v2_gene25962, Tp57577_TGAC_v2_gene39269, Tp57577_TGAC_v2_gene1458, Tp57577_TGAC_v2_gene3180, Tp57577_TGAC_v2_gene387, Tp57577_TGAC_v2_gene33426, Tp57577_TGAC_v2_gene37495, Tp57577_TGAC_v2_gene20744, Tp57577_TGAC_v2_gene30858, Tp57577_TGAC_v2_gene30346, Tp57577_TGAC_v2_gene33955, Tp57577_TGAC_v2_gene4848, Tp57577_TGAC_v2_gene1621, Tp57577_TGAC_v2_gene33112, Tp57577_TGAC_v2_gene1181, Tp57577_TGAC_v2_gene40394, Tp57577_TGAC_v2_gene21567, Tp57577_TGAC_v2_gene24471,
Tp57577_TGAC_v2_gene36841, Tp57577_TGAC_v2_gene40693, Tp57577_TGAC_v2_gene32198, Tp57577_TGAC_v2_gene27880, Tp57577_TGAC_v2_gene719, Tp57577_TGAC_v2_gene10223, Tp57577_TGAC_v2_gene34029, Tp57577_TGAC_v2_gene37657, Tp57577_TGAC_v2_gene38707, Tp57577_TGAC_v2_gene33972, Tp57577_TGAC_v2_gene36868, Tp57577_TGAC_v2_gene33181, Tp57577_TGAC_v2_gene32716, Tp57577_TGAC_v2_gene39340, Tp57577_TGAC_v2_gene23427, Tp57577_TGAC_v2_gene31635, Tp57577_TGAC_v2_gene335, Tp57577_TGAC_v2_gene19030, Tp57577_TGAC_v2_gene13390, Tp57577_TGAC_v2_gene34786, Tp57577_TGAC_v2_gene34413, Tp57577_TGAC_v2_gene38870, Tp57577_TGAC_v2_gene27417, Tp57577_TGAC_v2_gene20153, Tp57577_TGAC_v2_gene34045,
Tp57577_TGAC_v2_gene30697, Tp57577_TGAC_v2_gene31809, Tp57577_TGAC_v2_gene31372, Tp57577_TGAC_v2_gene28878, Tp57577_TGAC_v2_gene29125, Tp57577_TGAC_v2_gene29206, Tp57577_TGAC_v2_gene24156, Tp57577_TGAC_v2_gene8289, Tp57577_TGAC_v2_gene24184, Tp57577_TGAC_v2_gene40376, Tp57577_TGAC_v2_gene33014, Tp57577_TGAC_v2_gene7582, Tp57577_TGAC_v2_gene1707, Tp57577_TGAC_v2_gene32398, Tp57577_TGAC_v2_gene38519, Tp57577_TGAC_v2_gene14419, Tp57577_TGAC_v2_gene9870, Tp57577_TGAC_v2_gene37371, Tp57577_TGAC_v2_gene436, Tp57577_TGAC_v2_gene6403, Tp57577_TGAC_v2_gene24614, Tp57577_TGAC_v2_gene33869, Tp57577_TGAC_v2_gene17289, Tp57577_TGAC_v2_gene26617, Tp57577_TGAC_v2_gene12261,
Tp57577_TGAC_v2_gene1246, Tp57577_TGAC_v2_gene32721, Tp57577_TGAC_v2_gene38747, Tp57577_TGAC_v2_gene36745, Tp57577_TGAC_v2_gene26957, Tp57577_TGAC_v2_gene26532, Tp57577_TGAC_v2_gene21081, Tp57577_TGAC_v2_gene15504, Tp57577_TGAC_v2_gene34138, Tp57577_TGAC_v2_gene28387, Tp57577_TGAC_v2_gene2773, Tp57577_TGAC_v2_gene10792, Tp57577_TGAC_v2_gene8751, Tp57577_TGAC_v2_gene7001, Tp57577_TGAC_v2_gene36871, Tp57577_TGAC_v2_gene12123, Tp57577_TGAC_v2_gene4618, Tp57577_TGAC_v2_gene28610, Tp57577_TGAC_v2_gene29220, Tp57577_TGAC_v2_gene25759, Tp57577_TGAC_v2_gene13331, Tp57577_TGAC_v2_gene8455, Tp57577_TGAC_v2_gene33003, Tp57577_TGAC_v2_gene4800, Tp57577_TGAC_v2_gene40216,
Tp57577_TGAC_v2_gene5645, Tp57577_TGAC_v2_gene8773, Tp57577_TGAC_v2_gene1696, Tp57577_TGAC_v2_gene28909, Tp57577_TGAC_v2_gene5947, Tp57577_TGAC_v2_gene7289, Tp57577_TGAC_v2_gene19752, Tp57577_TGAC_v2_gene14656, Tp57577_TGAC_v2_gene32598, Tp57577_TGAC_v2_gene16002, Tp57577_TGAC_v2_gene35362, Tp57577_TGAC_v2_gene26829, Tp57577_TGAC_v2_gene7060, Tp57577_TGAC_v2_gene35800, Tp57577_TGAC_v2_gene28845, Tp57577_TGAC_v2_gene18825, Tp57577_TGAC_v2_gene3977, Tp57577_TGAC_v2_gene38929, Tp57577_TGAC_v2_gene1084, Tp57577_TGAC_v2_gene29169, Tp57577_TGAC_v2_gene35168, Tp57577_TGAC_v2_gene8923, Tp57577_TGAC_v2_gene18055, Tp57577_TGAC_v2_gene12137, Tp57577_TGAC_v2_gene362,
Tp57577_TGAC_v2_gene18678, Tp57577_TGAC_v2_gene21122, Tp57577_TGAC_v2_gene14910, Tp57577_TGAC_v2_gene8271, Tp57577_TGAC_v2_gene17581, Tp57577_TGAC_v2_gene30443, Tp57577_TGAC_v2_gene11427, Tp57577_TGAC_v2_gene28223, Tp57577_TGAC_v2_gene38442, Tp57577_TGAC_v2_gene2090, Tp57577_TGAC_v2_gene18884, Tp57577_TGAC_v2_gene33794, Tp57577_TGAC_v2_gene22963, Tp57577_TGAC_v2_gene21887, Tp57577_TGAC_v2_gene3711, Tp57577_TGAC_v2_gene9053, Tp57577_TGAC_v2_gene5753, Tp57577_TGAC_v2_gene15638, Tp57577_TGAC_v2_gene29610, Tp57577_TGAC_v2_gene4213, Tp57577_TGAC_v2_gene31843, Tp57577_TGAC_v2_gene18852, Tp57577_TGAC_v2_gene18979, Tp57577_TGAC_v2_gene17558, Tp57577_TGAC_v2_gene32242,
Tp57577_TGAC_v2_gene26256, Tp57577_TGAC_v2_gene18077, Tp57577_TGAC_v2_gene40464, Tp57577_TGAC_v2_gene27751, Tp57577_TGAC_v2_gene22583, Tp57577_TGAC_v2_gene38737, Tp57577_TGAC_v2_gene7598, Tp57577_TGAC_v2_gene30998, Tp57577_TGAC_v2_gene18587, Tp57577_TGAC_v2_gene3210
